Organism: Glaciecola punicea ACAM 611. Proteins placed by automatic annotation (unreviewed entries).

Member: enoyl-[acyl-carrier-protein] reductase (NADH) (EC 1.3.1.9); trans-2-enoyl-CoA reductase (NAD(+)) (EC 1.3.1.44). Genes: fabV (GPUN_2106, H5TD44)
  a 2,3-saturated acyl-[ACP] + NAD(+) = a (2E)-enoyl-[ACP] + NADH + H(+) [RHEA:10240]
  a 2,3-saturated acyl-CoA + NAD(+) = a (2E)-enoyl-CoA + NADH + H(+) [RHEA:18177]
Member: beta-ketoacyl-[acyl-carrier-protein] synthase III (EC 2.3.1.180). Genes: fabH (GPUN_0968, H5T9X2)
  malonyl-[ACP] + acetyl-CoA + H(+) = 3-oxobutanoyl-[ACP] + CO2 + CoA [RHEA:12080]
Member: 3-hydroxyacyl-[acyl-carrier-protein] dehydratase (EC 4.2.1.59); trans-2-decenoyl-[acyl-carrier-protein] isomerase (EC 5.3.3.14). Genes: fabA (GPUN_0813, H5T9H1)
  a (3R)-hydroxyacyl-[ACP] = a (2E)-enoyl-[ACP] + H2O [RHEA:13097]
  (3R)-hydroxydecanoyl-[ACP] = (2E)-decenoyl-[ACP] + H2O [RHEA:41860]
  (2E)-decenoyl-[ACP] = (3Z)-decenoyl-[ACP] [RHEA:23568]
Member: 3-oxoacyl-[acyl-carrier-protein] reductase (EC 1.1.1.100). Genes: fabG (GPUN_0966, H5T9X0)
  a (3R)-hydroxyacyl-[ACP] + NADP(+) = a 3-oxoacyl-[ACP] + NADPH + H(+) [RHEA:17397]
Member: beta-ketoacyl-[acyl-carrier-protein] synthase I (EC 2.3.1.41). Genes: fabB (GPUN_0574, H5T8U1)
  a fatty acyl-[ACP] + malonyl-[ACP] + H(+) = a 3-oxoacyl-[ACP] + holo-[ACP] + CO2 [RHEA:22836]
  (3Z)-decenoyl-[ACP] + malonyl-[ACP] + H(+) = 3-oxo-(5Z)-dodecenoyl-[ACP] + holo-[ACP] + CO2 [RHEA:54940]
Member: beta-ketoacyl-[acyl-carrier-protein] synthase I (EC 2.3.1.41); beta-ketoacyl-[acyl-carrier-protein] synthase II (EC 2.3.1.179). Genes: fabF (GPUN_0964, H5T9W8)
  a fatty acyl-[ACP] + malonyl-[ACP] + H(+) = a 3-oxoacyl-[ACP] + holo-[ACP] + CO2 [RHEA:22836]
  (9Z)-hexadecenoyl-[ACP] + malonyl-[ACP] + H(+) = 3-oxo-(11Z)-octadecenoyl-[ACP] + holo-[ACP] + CO2 [RHEA:55040]
Other members. Genes: acpP (GPUN_0965, H5T9W9), accB (GPUN_1299, H5TAU6)

Pathway: fatty acid biosynthesis (lipid metabolism) in Glaciecola punicea ACAM 611.
